Target: Rhoxf9l1
Organism: Rattus norvegicus (translated from human by orthology)
Identifier: F7EN82

Regulation collected from pathway and interaction resources:
- Binding partners, no direction known: A0A8I5ZL88 [Lit-BM-17, SPIKE; PMID 16713569, 24722188]; A0A8I5ZYG7 [HPRD, InnateDB, SPIKE; PMID 16189514]; A6HG06 [HPRD, SPIKE; PMID 16189514]; A6J094 [HPRD, SPIKE; PMID 16189514]; A6JA02 [HINT, HPRD, IntAct, SPIKE; PMID 26871637, 16189514, 19447967, 20211142]; A6JR43 [HPRD, SPIKE; PMID 16189514]; Atn1 [HPRD, Lit-BM-17, SPIKE; PMID 16713569]; Atxn1 [HPRD, IntAct, Lit-BM-17, SPIKE; PMID 16713569, 32814053]; Ccnk [HPRD, SPIKE; PMID 16189514]; Chac1 [HPRD, InnateDB, SPIKE; PMID 16189514]; Clasrp [HPRD, SPIKE; PMID 16189514]; Cldn7 [HPRD, SPIKE; PMID 16189514]; Dazap2 [HPRD, HuRI, IntAct, SPIKE; PMID 16189514, 19060904, 25416956, 32296183]; Ewsr1 [HPRD, SPIKE; PMID 16189514]; Fbf1 [HPRD, SPIKE; PMID 16189514]; Leng8 [HPRD, SPIKE; PMID 16189514]; Lzts2 [HPRD, SPIKE; PMID 16189514]; Maged1 [HuRI, IntAct; PMID 25416956, 32296183]; Pitx1 [HPRD, SPIKE; PMID 16189514]; Plod3 [HPRD, InnateDB, SPIKE; PMID 16189514]; Psmf1 [HPRD, SPIKE; PMID 16189514]; Radil [HPRD, SPIKE; PMID 16189514]; Rbfox2 [HPRD, HuRI, SPIKE; PMID 16189514]; Rbm11 [HPRD, SPIKE; PMID 16189514]; Rbpms [HPRD, HuRI, IntAct, SPIKE; PMID 16189514, 25416956]; Rhoxf9l1 [HPRD, IntAct; PMID 16189514, 20211142, 25416956]; Tent5b [HPRD, HuRI, IntAct; PMID 16189514, 32296183]; Tent5b [HPRD, HuRI, IntAct; PMID 16189514, 32296183]; Tollip [HPRD, HuRI, IntAct; PMID 16189514, 19447967, 31515488, 32296183]; Trip13 [HuRI, IntAct; PMID 19060904, 25416956, 32296183]
- Binding partners, no direction known: Upf1 [HPRD, SPIKE; PMID 15231747]; Utp6 [HPRD, SPIKE; PMID 16189514]; Vac14 [HuRI, IntAct; PMID 25416956, 32296183]; Vps25 [HPRD, SPIKE; PMID 16189514]